Tetrahydrofolate biosynthesis in Aequorivita aquimaris

Class: Cofactor biosynthesis. Proteins placed by automatic annotation (unreviewed entries).

Sub-pathway: 2-amino-4-hydroxy-6-hydroxymethyl-7,8-dihydropteridine diphosphate from 7,8-dihydroneopterin triphosphate
Step 3 of 4: dihydroneopterin aldolase (EC 4.1.2.25). Genes: LS48_04535 (A0A137RKF0)
  7,8-dihydroneopterin = 6-hydroxymethyl-7,8-dihydropterin + glycolaldehyde [RHEA:10540]

Sub-pathway: 7,8-dihydrofolate from 2-amino-4-hydroxy-6-hydroxymethyl-7,8-dihydropteridine diphosphate and 4-aminobenzoate
Step 1 of 2: dihydropteroate synthase (EC 2.5.1.15). Genes: LS48_09430 (A0A137RGZ7)
  (7,8-dihydropterin-6-yl)methyl diphosphate + 4-aminobenzoate = 7,8-dihydropteroate + diphosphate [RHEA:19949]

Sub-pathway: 5,6,7,8-tetrahydrofolate from 7,8-dihydrofolate
Step 1 of 1: dihydrofolate reductase (EC 1.5.1.3). Genes: LS48_08260 (A0A137RHU3)
  (6S)-5,6,7,8-tetrahydrofolate + NADP(+) = 7,8-dihydrofolate + NADPH + H(+) [RHEA:15009]

Not placed at a step:
Other members. Genes: LS48_13580 (A0A137REX7)
